Organism: Oscillibacter hominis. Proteins placed by automatic annotation (unreviewed entries).

Member: glucose-6-phosphate isomerase (EC 5.3.1.9). Genes: pgi (H8790_11905, A0A7G9B3J7)
  alpha-D-glucose 6-phosphate = beta-D-fructose 6-phosphate [RHEA:11816]
Member: triose-phosphate isomerase (EC 5.3.1.1). Genes: tpiA (H8790_11095, A0A7G9B350)
  D-glyceraldehyde 3-phosphate = dihydroxyacetone phosphate [RHEA:18585]
Member: phosphoenolpyruvate carboxykinase (ATP) (EC 4.1.1.49). Genes: H8790_05015 (A0A7G9B749)
  oxaloacetate + ATP = phosphoenolpyruvate + ADP + CO2 [RHEA:18617]
Member: L-serine ammonia-lyase (EC 4.3.1.17). Genes: sdaAB (H8790_04380, A0A7G9B8D7)
  L-serine = pyruvate + NH4(+) [RHEA:19169]

Pathway: gluconeogenesis (carbohydrate biosynthesis) in Oscillibacter hominis.
